Organism: Ostreococcus lucimarinus
Source: MapMan bin assignment (Mercator4 X4, Ensembl Plants 39)

Genes assigned to this bin (2):
- OSTLU_4668 (hypothetical protein)
- OSTLU_94394 (hypothetical protein)

MapMan bin: Coenzyme metabolism > tetrapyrrol biosynthesis > siroheme synthesis > uroporphyrinogen III methyltransferase
Identifier: 7.12.3.1
Parent bin: Coenzyme metabolism > tetrapyrrol biosynthesis > siroheme synthesis
